Lipoic acid metabolism - Oculina patagonica
KEGG pathway opg00785
Organism: Oculina patagonica
Derived from the reference map by orthology, which does not show that the pathway is active here.
Only part of this genome's gene assignments is listed here.
Class: Metabolism > Metabolism of cofactors and vitamins

Glycine cleavage system (module M00621, partly present):
Step 1: Glycine + Lipoylprotein => [Protein]-S8-aminomethyldihydrolipoyllysine + CO2. Reaction R03425.
Step 2: [Protein]-S8-aminomethyldihydrolipoyllysine + Tetrahydrofolate <=> Dihydrolipoylprotein + 5,10-Methylenetetrahydrofolate + Ammonia (R04125, EC 2.1.2.10). Catalysed by glycine cleavage system T protein (aminomethyltransferase): LOC144628512 (144628512).
Step 3: Dihydrolipoylprotein <=> Lipoylprotein. Dihydrolipoylprotein + NAD+ <=> Lipoylprotein + NADH + H+ (R03815, EC 1.8.1.4). Catalysed by dihydrolipoyl dehydrogenase: LOC144653862 (144653862).
Step 4: From the substrate of step 2: Glycine + Tetrahydrofolate => Ammonia + 5,10-Methylenetetrahydrofolate. Glycine + Tetrahydrofolate + NAD+ <=> 5,10-Methylenetetrahydrofolate + Ammonia + CO2 + NADH + H+ (R01221, EC 1.4.1.27). Catalysed by dihydrolipoyl dehydrogenase: LOC144653862; glycine cleavage system T protein (aminomethyltransferase): LOC144628512.

Further reactions:
- Enzyme N6-(dihydrolipoyl)lysine <=> Enzyme N6-(lipoyl)lysine. Enzyme N6-(dihydrolipoyl)lysine + NAD+ <=> Enzyme N6-(lipoyl)lysine + NADH + H+ (R07618, EC 1.8.1.4). Catalysed by dihydrolipoyl dehydrogenase: LOC144653862.
- Links Thiamin diphosphate + 3-Methyl-2-oxobutanoic acid and 2-Methyl-1-hydroxypropyl-ThPP. 3-Methyl-2-oxobutanoic acid + Thiamin diphosphate <=> 2-Methyl-1-hydroxypropyl-ThPP + CO2 (R07599, EC 1.2.4.4). Catalysed by 2-oxoisovalerate dehydrogenase E1 component subunit alpha: LOC144634305 (144634305).
- Links 2-Methyl-1-hydroxypropyl-ThPP + Enzyme N6-(lipoyl)lysine and Thiamin diphosphate + [Dihydrolipoyllysine-residue (2-methylpropanoyl)transferase] S-(2-methylpropanoyl)dihydrolipoyllysine. 2-Methyl-1-hydroxypropyl-ThPP + Enzyme N6-(lipoyl)lysine <=> [Dihydrolipoyllysine-residue (2-methylpropanoyl)transferase] S-(2-methylpropanoyl)dihydrolipoyllysine + Thiamin diphosphate (R07600, EC 1.2.4.4). Catalysed by 2-oxoisovalerate dehydrogenase E1 component subunit alpha: LOC144634305.
- Links Thiamin diphosphate + 4-Methyl-2-oxopentanoate and 3-Methyl-1-hydroxybutyl-ThPP. 4-Methyl-2-oxopentanoate + Thiamin diphosphate <=> 3-Methyl-1-hydroxybutyl-ThPP + CO2 (R07601, EC 1.2.4.4). Catalysed by 2-oxoisovalerate dehydrogenase E1 component subunit alpha: LOC144634305.
- Links 3-Methyl-1-hydroxybutyl-ThPP + Enzyme N6-(lipoyl)lysine and Thiamin diphosphate + [Dihydrolipoyllysine-residue (2-methylpropanoyl)transferase] S-(3-methylbutanoyl)dihydrolipoyllysine. 3-Methyl-1-hydroxybutyl-ThPP + Enzyme N6-(lipoyl)lysine <=> [Dihydrolipoyllysine-residue (2-methylpropanoyl)transferase] S-(3-methylbutanoyl)dihydrolipoyllysine + Thiamin diphosphate (R07602, EC 1.2.4.4). Catalysed by 2-oxoisovalerate dehydrogenase E1 component subunit alpha: LOC144634305.
- Links Thiamin diphosphate + (S)-3-Methyl-2-oxopentanoic acid and 2-Methyl-1-hydroxybutyl-ThPP. (S)-3-Methyl-2-oxopentanoic acid + Thiamin diphosphate <=> 2-Methyl-1-hydroxybutyl-ThPP + CO2 (R07603, EC 1.2.4.4). Catalysed by 2-oxoisovalerate dehydrogenase E1 component subunit alpha: LOC144634305.
- Links 2-Methyl-1-hydroxybutyl-ThPP + Enzyme N6-(lipoyl)lysine and Thiamin diphosphate + [Dihydrolipoyllysine-residue (2-methylpropanoyl)transferase] S-(2-methylbutanoyl)dihydrolipoyllysine. 2-Methyl-1-hydroxybutyl-ThPP + Enzyme N6-(lipoyl)lysine <=> [Dihydrolipoyllysine-residue (2-methylpropanoyl)transferase] S-(2-methylbutanoyl)dihydrolipoyllysine + Thiamin diphosphate (R07604, EC 1.2.4.4). Catalysed by 2-oxoisovalerate dehydrogenase E1 component subunit alpha: LOC144634305.
